Organism: Xanthomonas hortorum pv. vitians. Proteins placed by automatic annotation (unreviewed entries).

Sub-pathway: FMN from riboflavin (ATP route)
Step 1 of 1: riboflavin kinase (EC 2.7.1.26); FAD synthase (EC 2.7.7.2). Genes: ribF (CFBP498_21150, A0A6V7D8G0)
  riboflavin + ATP = FMN + ADP + H(+) [RHEA:14357]
  FMN + ATP + H(+) = FAD + diphosphate [RHEA:17237]

Pathway: FMN biosynthesis (cofactor biosynthesis) in Xanthomonas hortorum pv. vitians.
